EMBL GEMs Trichococcus ilyis: genome-scale metabolic model of Trichococcus ilyis
Built automatically with CarveMe from the RefSeq genome (Machado et al. 2018, PMID 30192979).

The model has 1246 reactions, 929 metabolites and 664 genes. Metabolites by compartment: cytosol 694, extracellular space 133, periplasm 102.
The model file names no subsystems; reactions are grouped by the subsystem or pathway that their identifiers have in BiGG, VMH, KEGG or MetaCyc, so a group may be only a fragment of its pathway.

Subsystems (reactions, genes):
- Exchange and demand reactions: 135, 0
- Cell Envelope Biosynthesis: 108, 38
- Cofactor and Prosthetic Group Biosynthesis: 95, 74
- Glycerophospholipid metabolism: 93, 10
- Transport: 77, 103
- Alternate Carbon Metabolism: 76, 79
- Nucleotide Salvage Pathway: 74, 46
- Transport, Inner Membrane: 63, 29
- Transport, extracellular: 37, 15
- Transport, Outer Membrane Porin: 31, 1
- Inorganic Ion Transport and Metabolism: 26, 13
- Purine and Pyrimidine Biosynthesis: 21, 21
- Methionine Metabolism: 21, 15
- Glycolysis / Gluconeogenesis: 21, 33
- Tyrosine, Tryptophan, and Phenylalanine Metabolism: 19, 24
- Arginine and proline metabolism: 17, 15
- Reactions with no subsystem: 15, 12
- Valine, leucine, and isoleucine metabolism: 14, 12
- Membrane Lipid Metabolism: 13, 7
- Threonine and Lysine Metabolism: 13, 13
- Carbohydrates and related molecules: 12, 8
- Pyruvate metabolism: 11, 11
- Citric Acid Cycle: 11, 12
- Cysteine Metabolism: 11, 10
- Histidine metabolism: 11, 11
- Pentose phosphate pathway: 11, 12
- Amino acids and related molecules: 10, 7
- Glycine and Serine Metabolism: 10, 13
- Folate Metabolism: 8, 5
- Alanine and Aspartate Metabolism: 7, 10
- Nucleotides and nucleic acids: 7, 5
- 4 hydroxyphenylacetate catabolism: 6, 1
- Aromatic Compounds Degradation, B Ketoadipate pathway: 6, 3
- Galactose metabolism: 6, 4
- Vitamins and Cofactor Biosynthesis: 6, 3
- Methylglyoxal Metabolism: 6, 11
- Starch and sucrose metabolism: 6, 7
- Sterol Biosynthesis: 6, 3
- Oxidative Phosphorylation: 5, 6
- Anaplerotic Reactions: 5, 6
- NAD Metabolism: 5, 4
- Nucleotide Metabolism: 4, 6
- Amino Acid Metabolism: 4, 5
- Pyrimidine metabolism: 4, 5
- Murein Recycling: 3, 1
- TCA cycle: 3, 3
- ATP-driven transport: 3, 8
- Glycine, serine and threonine metabolism: 3, 2
- Butanoate metabolism: 3, 2
- Membrane bioenergetics: 3, 2
- Fatty Acid Metabolism: 3, 0
- Fructose and mannose metabolism: 3, 1
- Glyoxylate and dicarboxylate metabolism: 3, 2
- Central Metabolism: 3, 3
- Murein Biosynthesis: 3, 3
- Sulfur metabolism: 3, 0
- Coenzymes and prosthetic groups: 3, 3
- PHAs Metabolism: 2, 0
- Tyrosine metabolism: 2, 1
- Aromatic Compound degradation: 2, 0
- Other Amino Acid Metabolism: 2, 2
- Folate biosynthesis: 2, 2
- Riboflavin metabolism: 2, 2
- Polyprenyl Metabolism: 2, 1
- Fatty acid activation: 2, 1
- Glutamate metabolism: 2, 2
- Mannitol Metabolism: 2, 1
- Biomass and maintenance functions: 2, 4
- Nitrogen metabolism: 2, 0
- Respiration: 2, 2
- Benzoate degradation: 1, 2
- Aminosugars metabolism: 1, 0
- Carbohydrate Metabolism: 1, 1
- Vitamins & Cofactor Biosynthesis: 1, 2
- Pyruvate Met: 1, 1
- Nucleotides: 1, 2
- Purine metabolism (De novo): 1, 2
- Glycerolipid metabolism: 1, 2
- Redox Metabolism: 1, 1
- Phenylalanine, tyrosine and tryptophan biosynthesis: 1, 2
- Alternate Carbon and Nitrogen source, Amines and Polyamines Metabolism: 1, 0
- Purine metabolism: 1, 1
- Fatty Acid Degradation: 1, 1
- Phosphate and sulfur: 1, 0
- One carbon pool by folate: 1, 1
- Glyoxylate Metabolism: 1, 1
- Calvin cycle/Pentose phosphate pathway: 1, 1
- Glutathione metabolism: 1, 1
- Transport, Outer Membrane: 1, 1
- Citrate cycle (TCA cycle): 1, 1
- Nicotinate and nicotinamide metabolism: 1, 1
- Starch metabolism: 1, 1
- Raffinose Metabolism: 1, 2
- Alternate Carbon source: 1, 1
- Secondary transporters: 1, 1
- Alanine, aspartate and glutamate metabolism: 1, 1
- Oxidoreduction of electron transfer metabolites: 1, 0
- SUCC transport: 1, 1
- Energy Metabolism: 1, 1
- Cell wall biosynthesis: 1, 0
- Lipopolysaccharide biosynthesis: 1, 1
- Cofactor and Prosthetic Group Metabolism: 1, 2
- Thiamine metabolism: 1, 1
- Tryptophan metabolism: 1, 4

Biomass reaction Biomass reaction: 0.000215957 10-Formyltetrahydrofolate + 0.497466 L-Alanine + 0.000215957 S-Adenosyl-L-methionine + 0.286451 L-Arginine + 0.233442 L-Asparagine + 0.233442 L-Aspartate + 52.4155 ATP + 0.00504062 Calcium + 0.00504062 Chloride + 0.000557809 Coenzyme A + 9.68419e-05 Co2+ + 0.129292 CTP + 0.000686609 Cu2+ + 0.0886878 L-Cysteine + 0.0253397 DATP + 0.0261638 DCTP + 0.0261638 DGTP + 0.0253397 DTTP + 0.000215957 Flavin adenine dinucleotide oxidized + 0.00650293 Fe2+ + 0.00756142 Fe3+ + 0.254849 L-Glutamine + 0.254849 L-Glutamate + 0.59329 Glycine + 0.208303 GTP + 47.0666 H2O + 0.0917461 L-Histidine + 0.281354 L-Isoleucine + 0.189029 Potassium + 0.436303 L-Leucine + 0.332324 L-Lysine + 0.148832 L-Methionine + 0.00840103 Magnesium + 0.000215957 5,10-Methylenetetrahydrofolate + 0.000669178 Mn2+ + 9.68419e-05 Menaquinol 8 + 0.00177318 Nicotinamide adenine dinucleotide + 0.000432883 Nicotinamide adenine dinucleotide phosphate + 0.179414 L-Phenylalanine + 0.214074 L-Proline + 0.000215957 Pyridoxal 5'-phosphate + 0.000215957 Riboflavin + 0.208977 L-Serine + 0.004201 Sulfate + 0.000215957 5,6,7,8-Tetrahydrofolate + 0.000215957 Thiamine diphosphate + 0.245675 L-Threonine + 0.0550478 L-Tryptophan + 0.133541 L-Tyrosine + 0.0968419 Undecaprenyl-diphospho-N-acetylmuramoyl-(N-acetylglucosamine)-L-ala-D-glu-meso-2,6-diaminopimeloyl-D-ala-D-ala + 0.139553 UTP + 0.409798 L-Valine + 0.000330231 Zinc => 52.2462 ADP + 52.2462 H+ + 52.242 Phosphate + 0.749462 Diphosphate